# Viral life cycle - HIV-1 - Thalassotalea sp. HSM 43
KEGG pathway tht03250
Organism: Thalassotalea sp. HSM 43 (Prokaryotes > Bacteria > other Gammaproteobacteria > Thalassotalea)
Projected from a reference pathway through KEGG orthologs, so not all of it need apply to this organism.
Class: Genetic Information Processing > Information processing in viruses

## Genes
- E2K93_12300: peptidyl-prolyl cis-trans isomerase [K03767; EC 5.2.1.8]
- E2K93_08880: peptidylprolyl isomerase [K03767; EC 5.2.1.8]
